Lipid metabolism > lipid degradation > fatty acid degradation > auxiliary degradation activities
Marchantia polymorpha, MapMan bin assignment (PLAZA 5.0)

Identifier: 5.7.3.5
Parent bin: Lipid metabolism > lipid degradation > fatty acid degradation
Child terms with annotated genes: Lipid metabolism > lipid degradation > fatty acid degradation > auxiliary degradation activities > dodecenoyl-CoA isomerase (2); Lipid metabolism > lipid degradation > fatty acid degradation > auxiliary degradation activities > dienoyl-CoA isomerase (1); Lipid metabolism > lipid degradation > fatty acid degradation > auxiliary degradation activities > dienoyl-CoA reductase (1); Lipid metabolism > lipid degradation > fatty acid degradation > auxiliary degradation activities > acyl-CoA thioesterase (1)

Lipid metabolism > lipid degradation > fatty acid degradation > auxiliary degradation activities > dodecenoyl-CoA isomerase (2):
- Mapoly0048s0081
- Mapoly0056s0143

Lipid metabolism > lipid degradation > fatty acid degradation > auxiliary degradation activities > dienoyl-CoA isomerase (1):
- Mapoly0065s0040

Lipid metabolism > lipid degradation > fatty acid degradation > auxiliary degradation activities > dienoyl-CoA reductase (1):
- Mapoly0057s0046

Lipid metabolism > lipid degradation > fatty acid degradation > auxiliary degradation activities > acyl-CoA thioesterase (1):
- Mapoly0104s0006
